Glycerol degradation via glycerol kinase pathway in Winogradskyella eximia

Class: Polyol metabolism. Proteins placed by automatic annotation (unreviewed entries).

Sub-pathway: sn-glycerol 3-phosphate from glycerol
Step 1 of 1: glycerol kinase (EC 2.7.1.30). Genes: glpK (DFQ10_10414, A0A3D9H2W0)
  glycerol + ATP = sn-glycerol 3-phosphate + ADP + H(+) [RHEA:21644]
